One subsystem of AGORA2 Silanimonas lenta DSM 16282, a genome-scale metabolic model of Silanimonas lenta DSM 16282, version 2.01: 15 reactions and 16 genes.

reaction | equation | compartment | EC | gene rule | PMID
aldehyde dehydrogenase (aminoacetaldehyde, nad[c]) | Aminoacetaldehyde + H2O + NAD+ <=> Glycine + 2 H+ + NADH | cytosol | 1.2.1.3 | g.207277.CDS.73 or g.207277.CDS.777 | -
Acetyl-CoA:carbon-dioxide ligase (ADP-forming) | Acetyl-CoA + Carboxybiotin-carboxyl-carrier protein => Holocarboxylase (biotin covalent bound to Lys residue of apoC) + Malonyl-CoA | cytosol | 6.4.1.2 | g.207277.CDS.1421 and g.207277.CDS.1721 | -
2-Oxogluterate synthase | CO2 + NADH + Succinyl-CoA => 2-Oxoglutarate + CoA + NAD+ | cytosol | 1.2.4.2, 1.8.1.4, 2.3.1.61 | g.207277.CDS.714 or g.207277.CDS.126 or g.207277.CDS.723 | -
alcohol dehydrogenase (glycerol) | D-Glyceraldehyde + H+ + NADH <=> Glycerol + NAD+ | cytosol | 1.1.1.1 | g.207277.CDS.100 or g.207277.CDS.788 | -
Lactaldehyde Dehydrogenase | H2O + (S)-lactaldehyde + NAD+ => 2 H+ + L-lactate + NADH | cytosol | 1.2.1.22 | g.207277.CDS.1264 | -
L-Lactate dehydrogenase, irreversible | 2 Ferricytochrome c + L-lactate => 2 Ferrocytochrome C + 2 H+ + Pyruvate | cytosol | - | g.207277.CDS.2061 | -
D-Lactate Dehydrogenase | D-lactate + NAD+ <=> H+ + NADH + Pyruvate | cytosol | 1.1.1.28 | g.207277.CDS.283 or g.207277.CDS.283 | -
L-Lactate dehydrogenase (ubiquinone) | L-lactate + Ubiquinone-8 => Pyruvate + Ubiquinol-8 | cytosol | 1.1.2.3 | g.207277.CDS.2061 | -
L-Lactate dehydrogenase (menaquinone) | L-lactate + Menaquinone 8 => Menaquinol 8 + Pyruvate | cytosol | 1.1.2.3 | g.207277.CDS.2061 | -
Malic Enzyme (NADP) | L-malate + NADP+ => CO2 + NADPH + Pyruvate | cytosol | 1.1.1.40 | g.207277.CDS.2374 | -
phosphoenolpyruvate carboxylase | CO2 + H2O + Phosphoenolpyruvate => H+ + Oxaloacetate + phosphate | cytosol | 4.1.1.31 | g.207277.CDS.2161 | -
D-Lactate dehydrogenase irreversible | 2 Ferricytochrome c + D-lactate => 2 Ferrocytochrome C + 2 H+ + Pyruvate | cytosol | 1.1.2.4, 1.1.2.5 | g.207277.CDS.283 | -
Hydroxyacylglutathione Hydrolase | H2O + (R)-S-lactoylglutathionate(1-) => Reduced glutathione + H+ + D-lactate | cytosol | 3.1.2.6 | g.207277.CDS.1085 | -
Lactoylglutathione Lyase | Reduced glutathione + methylglyoxal => (R)-S-lactoylglutathionate(1-) | cytosol | 4.4.1.5 | g.207277.CDS.2142 | -
D-lactate dehydrogenase | D-lactate + Ubiquinone-8 => Pyruvate + Ubiquinol-8 | cytosol | 1.1.2.4 | g.207277.CDS.283 | -

Subsystem: Pyruvate metabolism